A KEGG organism pathway
Organism: Enterococcus casseliflavus (Prokaryotes > Bacteria > Bacilli > Enterococcus)
Projected from a reference pathway through KEGG orthologs, so not all of it need apply to this organism.

Genes:
- ECBG_01029: endonuclease III [K10773; EC 3.2.2.-, 4.2.99.18]
- ECBG_02677: uracil-DNA glycosylase [K03648; EC 3.2.2.27]
- ECBG_00731: A/G-specific adenine glycosylase [K03575; EC 3.2.2.31]
- ECBG_02301: DNA-3-methyladenine glycosylase [K03652; EC 3.2.2.21]
- ECBG_00869: formamidopyrimidine-DNA glycosylase [K10563; EC 3.2.2.23, 4.2.99.18]
- ECBG_02880: DNA-3-methyladenine glycosylase I [K01246; EC 3.2.2.20]
- ECBG_00629: uracil-DNA glycosylase, family 4 [K21929; EC 3.2.2.27]
- ECBG_02683: exodeoxyribonuclease III (xth) [K01142; EC 3.1.11.2]
- ECBG_00680: apurinic endonuclease (APN1) [K01151; EC 3.1.21.2]
- ECBG_00868: DNA polymerase I [K02335; EC 2.7.7.7]
- ECBG_01044: single-stranded-DNA-specific exonuclease RecJ [K07462; EC 3.1.-.-]
- ECBG_00846: DNA ligase [K01972; EC 6.5.1.2]

Name of this pathway: Base excision repair - Enterococcus casseliflavus
KEGG pathway ecas03410
Class: Genetic Information Processing > Replication and repair

Base excision repair (BER) is the predominant DNA damage repair pathway for the processing of small base lesions, derived from oxidation and alkylation damages. BER is normally defined as DNA repair initiated by lesion-specific DNA glycosylases and completed by either of the two sub-pathways: short-patch BER where only one nucleotide is replaced and long-patch BER where 2-13 nucleotides are replaced. Each sub-pathway of BER relies on the formation of protein complexes that assemble at the site of the DNA lesion and facilitate repair in a coordinated fashion. This process of complex formation appears to provide an increase in specificity and efficiency to the BER pathway, thereby facilitating the maintenance of genome integrity by preventing the accumulation of highly toxic repair intermediates.
